Ribosome biogenesis in eukaryotes - Thalassotalea psychrophila
KEGG pathway tpsy03008
Organism: Thalassotalea psychrophila (Prokaryotes > Bacteria > other Gammaproteobacteria > Thalassotalea)
Projected from a reference pathway through KEGG orthologs, so not all of it need apply to this organism.
Only part of this genome's gene assignments is listed here.
Class: Genetic Information Processing > Translation

[Genes]
- rnc (RGQ13_15280): (GenBank) ribonuclease III [K03685; EC 3.1.26.3]
- RGQ13_12880: PA4780 family RIO1-like protein kinase [K07178; EC 2.7.11.1]
- orn (RGQ13_01065): oligoribonuclease [K13288; EC 3.1.-.-]
